Organism: Saccharopolyspora spinosa. Proteins placed by automatic annotation (unreviewed entries).

Sub-pathway: L-alanine and anthranilate from L-kynurenine
Step 1 of 1: kynureninase (EC 3.7.1.3). Genes: kynU (A8926_5012, A0A2N3Y2E3)
  L-kynurenine + H2O = anthranilate + L-alanine + H(+) [RHEA:16813]
  3-hydroxy-L-kynurenine + H2O = 3-hydroxyanthranilate + L-alanine + H(+) [RHEA:25143]

Pathway: L-kynurenine degradation (amino-acid degradation) in Saccharopolyspora spinosa.
